A KEGG organism pathway
Organism: Nitratidesulfovibrio liaohensis (Prokaryotes > Bacteria > Thermodesulfobacteriota > Nitratidesulfovibrio)
Projected from a reference pathway through KEGG orthologs, so not all of it need apply to this organism.
Only part of this genome's gene assignments is listed here.

## Reactions
- UDP-N-acetyl-alpha-D-glucosamine => UDP-N-acetyl-3-(1-carboxyvinyl)-D-glucosamine. Phosphoenolpyruvate + UDP-N-acetyl-alpha-D-glucosamine <=> UDP-N-acetyl-3-(1-carboxyvinyl)-D-glucosamine + Orthophosphate (R00660, EC 2.5.1.7). Catalysed by UDP-N-acetylglucosamine 1-carboxyvinyltransferase: murA (KPS_002853).
- UDP-N-acetyl-3-(1-carboxyvinyl)-D-glucosamine => UDP-N-acetylmuramate. UDP-N-acetylmuramate + NAD+ <=> UDP-N-acetyl-3-(1-carboxyvinyl)-D-glucosamine + NADH + H+ (R03191, EC 1.3.1.98). Catalysed by UDP-N-acetylmuramate dehydrogenase: murB (KPS_001153).
- UDP-N-acetylmuramate => UDP-N-acetylmuramoyl-L-alanine. ATP + UDP-N-acetylmuramate + L-Alanine <=> ADP + Orthophosphate + UDP-N-acetylmuramoyl-L-alanine (R03193, EC 6.3.2.8). Catalysed by UDP-N-acetylmuramate--alanine ligase: murC (KPS_001154).
- UDP-N-acetylmuramoyl-L-alanine => UDP-N-acetylmuramoyl-L-alanyl-D-glutamate. ATP + UDP-N-acetylmuramoyl-L-alanine + D-Glutamate <=> ADP + Orthophosphate + UDP-N-acetylmuramoyl-L-alanyl-D-glutamate (R02783, EC 6.3.2.9). Catalysed by UDP-N-acetylmuramoylalanine--D-glutamate ligase: murD (KPS_001157).
- UDP-N-acetylmuramoyl-L-alanyl-gamma-D-glutamyl-L-lysine + D-Alanyl-D-alanine => UDPMurNAc(oyl-L-Ala-D-gamma-Glu-L-Lys-D-Ala-D-Ala). ATP + UDP-N-acetylmuramoyl-L-alanyl-gamma-D-glutamyl-L-lysine + D-Alanyl-D-alanine <=> ADP + Orthophosphate + UDPMurNAc(oyl-L-Ala-D-gamma-Glu-L-Lys-D-Ala-D-Ala) (R04573, EC 6.3.2.10). Catalysed by UDP-N-acetylmuramoyl-tripeptide--D-alanyl-D-alanine ligase: KPS_001520.
- UDPMurNAc(oyl-L-Ala-D-gamma-Glu-L-Lys-D-Ala-D-Ala) + di-trans,poly-cis-Undecaprenyl phosphate => MurAc(oyl-L-Ala-D-gamma-Glu-L-Lys-D-Ala-D-Ala)-diphospho-undecaprenol. UDPMurNAc(oyl-L-Ala-D-gamma-Glu-L-Lys-D-Ala-D-Ala) + di-trans,poly-cis-Undecaprenyl phosphate <=> UMP + MurAc(oyl-L-Ala-D-gamma-Glu-L-Lys-D-Ala-D-Ala)-diphospho-undecaprenol (R05629, EC 2.7.8.13). Catalysed by phospho-N-acetylmuramoyl-pentapeptide-transferase: mraY (KPS_001158).
- MurAc(oyl-L-Ala-D-gamma-Glu-L-Lys-D-Ala-D-Ala)-diphospho-undecaprenol => Undecaprenyl-diphospho-N-acetylmuramoyl-(N-acetylglucosamine)-L-alanyl-gamma-D-glutamyl-L-lysyl-D-alanyl-D-alanine. MurAc(oyl-L-Ala-D-gamma-Glu-L-Lys-D-Ala-D-Ala)-diphospho-undecaprenol + UDP-N-acetyl-alpha-D-glucosamine <=> Undecaprenyl-diphospho-N-acetylmuramoyl-(N-acetylglucosamine)-L-alanyl-gamma-D-glutamyl-L-lysyl-D-alanyl-D-alanine + UDP (R05662, EC 2.4.1.227). Catalysed by UDP-N-acetylglucosamine--N-acetylmuramyl-(pentapeptide) pyrophosphoryl-undecaprenol N-acetylglucosamine transferase: murG (KPS_001155).
- UDP-N-acetylmuramoyl-L-alanyl-D-glutamate => UDP-N-acetylmuramoyl-L-alanyl-gamma-D-glutamyl-meso-2,6-diaminopimelate. ATP + UDP-N-acetylmuramoyl-L-alanyl-D-glutamate + meso-2,6-Diaminoheptanedioate <=> ADP + Orthophosphate + UDP-N-acetylmuramoyl-L-alanyl-gamma-D-glutamyl-meso-2,6-diaminopimelate (R02788, EC 6.3.2.13). Catalysed by UDP-N-acetylmuramoyl-L-alanyl-D-glutamate--2,6-diaminopimelate ligase: KPS_001159.
- UDP-N-acetylmuramoyl-L-alanyl-gamma-D-glutamyl-meso-2,6-diaminopimelate + D-Alanyl-D-alanine => UDP-N-acetylmuramoyl-L-alanyl-D-glutamyl-6-carboxy-L-lysyl-D-alanyl-D-alanine. ATP + UDP-N-acetylmuramoyl-L-alanyl-gamma-D-glutamyl-meso-2,6-diaminopimelate + D-Alanyl-D-alanine <=> ADP + Orthophosphate + UDP-N-acetylmuramoyl-L-alanyl-D-glutamyl-6-carboxy-L-lysyl-D-alanyl-D-alanine (R04617, EC 6.3.2.10). Catalysed by UDP-N-acetylmuramoyl-tripeptide--D-alanyl-D-alanine ligase: KPS_001520.
- UDP-N-acetylmuramoyl-L-alanyl-D-glutamyl-6-carboxy-L-lysyl-D-alanyl-D-alanine + di-trans,poly-cis-Undecaprenyl phosphate => Undecaprenyl-diphospho-N-acetylmuramoyl-L-alanyl-D-glutamyl-meso-2,6-diaminopimeloyl-D-alanyl-D-alanine. UDP-N-acetylmuramoyl-L-alanyl-D-glutamyl-6-carboxy-L-lysyl-D-alanyl-D-alanine + di-trans,poly-cis-Undecaprenyl phosphate <=> UMP + Undecaprenyl-diphospho-N-acetylmuramoyl-L-alanyl-D-glutamyl-meso-2,6-diaminopimeloyl-D-alanyl-D-alanine (R05630, EC 2.7.8.13). Catalysed by phospho-N-acetylmuramoyl-pentapeptide-transferase: mraY.
- Undecaprenyl-diphospho-N-acetylmuramoyl-L-alanyl-D-glutamyl-meso-2,6-diaminopimeloyl-D-alanyl-D-alanine => Undecaprenyl-diphospho-N-acetylmuramoyl-(N-acetylglucosamine)-L-alanyl-D-glutamyl-meso-2,6-diaminopimeloyl-D-alanyl-D-alanine. Undecaprenyl-diphospho-N-acetylmuramoyl-L-alanyl-D-glutamyl-meso-2,6-diaminopimeloyl-D-alanyl-D-alanine + UDP-N-acetyl-alpha-D-glucosamine <=> Undecaprenyl-diphospho-N-acetylmuramoyl-(N-acetylglucosamine)-L-alanyl-D-glutamyl-meso-2,6-diaminopimeloyl-D-alanyl-D-alanine + UDP (R05032, EC 2.4.1.227). Catalysed by UDP-N-acetylglucosamine--N-acetylmuramyl-(pentapeptide) pyrophosphoryl-undecaprenol N-acetylglucosamine transferase: murG.
- UDP-N-acetyl-3-(1-carboxyvinyl)-D-glucosamine => UDP-N-acetylmuramate. UDP-N-acetylmuramate + NADP+ <=> UDP-N-acetyl-3-(1-carboxyvinyl)-D-glucosamine + NADPH + H+ (R03192, EC 1.3.1.98). Catalysed by UDP-N-acetylmuramate dehydrogenase: murB.
- D-Alanine <=> D-Alanyl-D-alanine. ATP + 2 D-Alanine <=> ADP + Orthophosphate + D-Alanyl-D-alanine (R01150, EC 6.3.2.4). Catalysed by D-alanine-D-alanine ligase: KPS_001518.
- trans,trans-Farnesyl diphosphate => di-trans,poly-cis-Undecaprenyl diphosphate. trans,trans-Farnesyl diphosphate + 8 Isopentenyl diphosphate <=> di-trans,poly-cis-Undecaprenyl diphosphate + 8 Diphosphate (R06447, EC 2.5.1.31). Catalysed by undecaprenyl diphosphate synthase: uppS (KPS_003363).
- di-trans,poly-cis-Undecaprenyl diphosphate => di-trans,poly-cis-Undecaprenyl phosphate. di-trans,poly-cis-Undecaprenyl diphosphate + H2O <=> di-trans,poly-cis-Undecaprenyl phosphate + Orthophosphate (R05627, EC 3.6.1.27). Catalysed by undecaprenyl-diphosphatase: KPS_000482.

## Other genes on the map
- KPS_001160: cell division protein FtsI (penicillin-binding protein 3) [K03587; EC 3.4.16.4]
- ftsW (KPS_001156): peptidoglycan glycosyltransferase [K03588; EC 2.4.99.28]
- mtgA (KPS_001299): peptidoglycan glycosyltransferase [K03814; EC 2.4.99.28]
- KPS_003050: penicillin-binding protein 1A [K05366; EC 2.4.99.28, 3.4.16.4]
- mrdA (KPS_003258): penicillin-binding protein 2 [K05515; EC 3.4.16.4]
- rodA (KPS_003259): peptidoglycan glycosyltransferase [K05837; EC 2.4.99.28]
- KPS_001390: serine-type D-Ala-D-Ala carboxypeptidase (penicillin-binding protein 5/6) [K07258; EC 3.4.16.4]

This pathway is Peptidoglycan biosynthesis - Nitratidesulfovibrio liaohensis.
KEGG pathway clih00550
Class: Metabolism > Glycan biosynthesis and metabolism
